UMP biosynthesis via salvage pathway in Fasciola gigantica

Class: Pyrimidine metabolism. Proteins placed by automatic annotation (unreviewed entries).

Sub-pathway: UMP from uridine
Step 1 of 1: uridine/cytidine kinase (EC 2.7.1.48). Genes: FGIG_05179 (A0A504YL79), FGIG_02958 (A0A504Z958)
  cytidine + ATP = CMP + ADP + H(+) [RHEA:24674]
  uridine + ATP = UMP + ADP + H(+) [RHEA:16825]
